Histidine metabolism in Nonomuraea candida NRRL B 24552
Subsystem of EMBL GEMs Nonomuraea candida NRRL B 24552, a genome-scale metabolic model of Nonomuraea candida NRRL B 24552. It holds 16 reactions and 23 genes.
The model file names no subsystems; reactions are grouped by the subsystem or pathway that their identifiers have in BiGG, VMH, KEGG or MetaCyc, so a group may be only a fragment of its pathway.

1. Allantoate amidinohydrolase  reversible, EC 3.5.3.4
   Allantoate + H2O <-> (-)-Ureidoglycolate + Urea  (cytosol)
   Genes: WP_043626187.1 or WP_043638510.1

2. Phosphoribosylpyrophosphate synthetase, EC 2.7.6.1
   ATP + Alpha-D-Ribose 5-phosphate <-> AMP + H+ + 5-Phospho-alpha-D-ribose 1-diphosphate  (cytosol)
   Genes: WP_043625109.1 or WP_043628699.1

3. ATP phosphoribosyltransferase, EC 2.4.2.17
   ATP + 5-Phospho-alpha-D-ribose 1-diphosphate -> Diphosphate + 1-(5-Phosphoribosyl)-ATP  (cytosol)
   Genes: WP_043628101.1

4. Phosphoribosyl-ATP pyrophosphatase, EC 3.6.1.31
   H2O + 1-(5-Phosphoribosyl)-ATP -> H+ + Diphosphate + 1-(5-Phosphoribosyl)-AMP  (cytosol)
   Genes: WP_043628104.1

5. Phosphoribosyl-AMP cyclohydrolase, EC 3.5.4.19
   H2O + 1-(5-Phosphoribosyl)-AMP -> 1-(5-Phosphoribosyl)-5-[(5-phosphoribosylamino)methylideneamino]imidazole-4-carboxamide  (cytosol)
   Genes: WP_043638770.1

6. 1-(5-phosphoribosyl)-5-[(5-phosphoribosylamino)methylideneamino)imidazole-4-carboxamide isomerase, EC 5.3.1.16
   1-(5-Phosphoribosyl)-5-[(5-phosphoribosylamino)methylideneamino]imidazole-4-carboxamide <-> 5-[(5-phospho-1-deoxyribulos-1-ylamino)methylideneamino]-1-(5-phosphoribosyl)imidazole-4-carboxamide  (cytosol)
   Genes: WP_043638755.1

7. Imidazole-glycerol-3-phosphate synthase, EC 4.1.3.-
   L-Glutamine + 5-[(5-phospho-1-deoxyribulos-1-ylamino)methylideneamino]-1-(5-phosphoribosyl)imidazole-4-carboxamide -> 5-Amino-1-(5-Phospho-D-ribosyl)imidazole-4-carboxamide + D-erythro-1-(Imidazol-4-yl)glycerol 3-phosphate + L-Glutamate + H+  (cytosol)
   Genes: WP_043638762.1

8. Imidazoleglycerol-phosphate dehydratase, EC 4.2.1.19
   D-erythro-1-(Imidazol-4-yl)glycerol 3-phosphate -> H2O + 3-(Imidazol-4-yl)-2-oxopropyl phosphate  (cytosol)
   Genes: WP_043638750.1

9. Histidinol-phosphate transaminase, EC 2.6.1.9
   L-Glutamate + 3-(Imidazol-4-yl)-2-oxopropyl phosphate -> 2-Oxoglutarate + L-Histidinol phosphate  (cytosol)
   Genes: WP_043619918.1 or WP_084774606.1

10. Histidinol-phosphatase, EC 3.1.3.15
   H2O + L-Histidinol phosphate -> L-Histidinol + Phosphate  (cytosol)
   Genes: WP_043627977.1 or WP_052423046.1

11. Histidinol dehydrogenase, EC 1.1.1.23
   H2O + L-Histidinol + 2 NAD+ -> 3 H+ + L-Histidine + 2 NADH  (cytosol)
   Genes: WP_043639741.1

12. Histidase r, EC 4.3.1.3
   L-Histidine -> Ammonium + Urocanate  (cytosol)
   Genes: WP_043617829.1 or WP_043619065.1 or WP_043641194.1

13. Urocanase, EC 4.2.1.49
   H2O + Urocanate -> 4-Imidazolone-5-propanoate  (cytosol)
   Genes: WP_043625752.1

14. Imidazolonepropionase, EC 3.5.2.7
   H2O + 4-Imidazolone-5-propanoate -> H+ + N-Formimidoyl-L-glutamate  (cytosol)
   Genes: WP_043616043.1 or WP_043626180.1 or WP_043640618.1

15. FORGLUIH, EC 3.5.3.13
   2 H+ + H2O + N-Formimidoyl-L-glutamate -> Ammonia + N-Formyl-L-glutamate  (cytosol)
   Genes: WP_052423151.1

16. N-Formyl-L-glutamate amidohydrolase, EC 3.5.1.68
   H2O + N-Formyl-L-glutamate -> Formate + L-Glutamate + 2 H+  (cytosol)

Genes: WP_043626187.1, WP_043638510.1, WP_043628101.1, WP_052423151.1, WP_043617829.1, WP_043619065.1, WP_043641194.1, WP_043639741.1, WP_043627977.1, WP_052423046.1, WP_043619918.1, WP_084774606.1, WP_043638762.1, WP_043638750.1, WP_043616043.1, WP_043626180.1, WP_043640618.1, WP_043638770.1, WP_043628104.1, WP_043638755.1, WP_043625109.1, WP_043628699.1, WP_043625752.1